1,6-anhydro-N-acetylmuramate degradation in Agromyces fucosus

Class: Amino-sugar metabolism. Proteins placed by automatic annotation (unreviewed entries).

Member: anhydro-N-acetylmuramic acid kinase (EC 2.7.1.170). Genes: anmK (ESP57_06905, A0A4V1QST8)
  1,6-anhydro-N-acetyl-beta-muramate + ATP + H2O = N-acetyl-D-muramate 6-phosphate + ADP + H(+) [RHEA:24952]
